One subsystem of Path2Models BMID000000140639, a genome-scale metabolic model of Entamoeba dispar (strain ATCC PRA-260 / SAW760): 2 reactions and 1 gene.
The model assigns no subsystems; reactions are grouped by the KEGG pathway of their KEGG reaction, so a group may be only a fragment of its pathway. Arrows are two-way because the pipeline did not curate directions.

- 2-oxoglutarate + L-tyrosine zwitterion <-> 3-(4-hydroxyphenyl)pyruvate + L-glutamate in the intracellular. L-tyrosine:2-oxoglutarate aminotransferase (EC 2.6.1.1, 2.6.1.5, 2.6.1.57, 2.6.1.9), encoded by EDI_198870.
- H(+) + H2O + dioxygen + L-tyrosine zwitterion <-> H(+) + NH4(+) + 3-(4-hydroxyphenyl)pyruvate + hydrogen peroxide in the intracellular. L-Tyrosine:oxygen oxidoreductase (deaminating) (EC 1.4.3.2), encoded by EDI_198870.

Subsystem: Isoquinoline alkaloid biosynthesis